TRNA-queuosine biosynthesis in Desulfovibrio psychrotolerans

Class: tRNA modification. Proteins placed by automatic annotation (unreviewed entries).

Member: tRNA-guanosine(34) preQ1 transglycosylase (EC 2.4.2.29). Genes: tgt (DSM19430T_06650, A0A7J0BRY0)
  7-aminomethyl-7-carbaguanine + guanosine(34) in tRNA = 7-aminomethyl-7-carbaguanosine(34) in tRNA + guanine [RHEA:24104]
Member: S-adenosylmethionine:tRNA ribosyltransferase-isomerase (EC 2.4.99.17). Genes: queA (DSM19430T_32400, A0A7J0BXX9)
  7-aminomethyl-7-carbaguanosine(34) in tRNA + S-adenosyl-L-methionine = epoxyqueuosine(34) in tRNA + adenine + L-methionine + 2 H(+) [RHEA:32155]
Member: epoxyqueuosine reductase (EC 1.17.99.6). Genes: queH (DSM19430T_15120, A0A7J0BT38)
  epoxyqueuosine(34) in tRNA + AH2 = queuosine(34) in tRNA + A + H2O [RHEA:32159]
